A KEGG organism pathway
Organism: Caballeronia sp. SBC2 (Prokaryotes > Bacteria > Betaproteobacteria > Caballeronia)
The steps and any description are KEGG's general ones. This genome's genes are matched to them by orthology.

Reactions:
UDP-N-acetyl-alpha-D-glucosamine => UDP-N-acetyl-3-(1-carboxyvinyl)-D-glucosamine. Phosphoenolpyruvate + UDP-N-acetyl-alpha-D-glucosamine <=> UDP-N-acetyl-3-(1-carboxyvinyl)-D-glucosamine + Orthophosphate (R00660, EC 2.5.1.7). Catalysed by UDP-N-acetylglucosamine 1-carboxyvinyltransferase: murA_1 (SBC2_32070), murA_2 (SBC2_37920).
UDP-N-acetyl-3-(1-carboxyvinyl)-D-glucosamine => UDP-N-acetylmuramate. UDP-N-acetylmuramate + NAD+ <=> UDP-N-acetyl-3-(1-carboxyvinyl)-D-glucosamine + NADH + H+ (R03191, EC 1.3.1.98). Catalysed by UDP-N-acetylmuramate dehydrogenase: murB (SBC2_29630).
UDP-N-acetylmuramate => UDP-N-acetylmuramoyl-L-alanine. ATP + UDP-N-acetylmuramate + L-Alanine <=> ADP + Orthophosphate + UDP-N-acetylmuramoyl-L-alanine (R03193, EC 6.3.2.8). Catalysed by UDP-N-acetylmuramate--alanine ligase: murC (SBC2_31110).
UDP-N-acetylmuramoyl-L-alanine => UDP-N-acetylmuramoyl-L-alanyl-D-glutamate. ATP + UDP-N-acetylmuramoyl-L-alanine + D-Glutamate <=> ADP + Orthophosphate + UDP-N-acetylmuramoyl-L-alanyl-D-glutamate (R02783, EC 6.3.2.9). Catalysed by UDP-N-acetylmuramoylalanine--D-glutamate ligase: murD (SBC2_31140).
UDP-N-acetylmuramoyl-L-alanyl-gamma-D-glutamyl-L-lysine + D-Alanyl-D-alanine => UDPMurNAc(oyl-L-Ala-D-gamma-Glu-L-Lys-D-Ala-D-Ala). ATP + UDP-N-acetylmuramoyl-L-alanyl-gamma-D-glutamyl-L-lysine + D-Alanyl-D-alanine <=> ADP + Orthophosphate + UDPMurNAc(oyl-L-Ala-D-gamma-Glu-L-Lys-D-Ala-D-Ala) (R04573, EC 6.3.2.10). Catalysed by UDP-N-acetylmuramoyl-tripeptide--D-alanyl-D-alanine ligase: murF (SBC2_31160).
UDPMurNAc(oyl-L-Ala-D-gamma-Glu-L-Lys-D-Ala-D-Ala) + di-trans,poly-cis-Undecaprenyl phosphate => MurAc(oyl-L-Ala-D-gamma-Glu-L-Lys-D-Ala-D-Ala)-diphospho-undecaprenol. UDPMurNAc(oyl-L-Ala-D-gamma-Glu-L-Lys-D-Ala-D-Ala) + di-trans,poly-cis-Undecaprenyl phosphate <=> UMP + MurAc(oyl-L-Ala-D-gamma-Glu-L-Lys-D-Ala-D-Ala)-diphospho-undecaprenol (R05629, EC 2.7.8.13). Catalysed by phospho-N-acetylmuramoyl-pentapeptide-transferase: mraY (SBC2_31150).
MurAc(oyl-L-Ala-D-gamma-Glu-L-Lys-D-Ala-D-Ala)-diphospho-undecaprenol => Undecaprenyl-diphospho-N-acetylmuramoyl-(N-acetylglucosamine)-L-alanyl-gamma-D-glutamyl-L-lysyl-D-alanyl-D-alanine. MurAc(oyl-L-Ala-D-gamma-Glu-L-Lys-D-Ala-D-Ala)-diphospho-undecaprenol + UDP-N-acetyl-alpha-D-glucosamine <=> Undecaprenyl-diphospho-N-acetylmuramoyl-(N-acetylglucosamine)-L-alanyl-gamma-D-glutamyl-L-lysyl-D-alanyl-D-alanine + UDP (R05662, EC 2.4.1.227). Catalysed by UDP-N-acetylglucosamine--N-acetylmuramyl-(pentapeptide) pyrophosphoryl-undecaprenol N-acetylglucosamine transferase: murG (SBC2_31120).
UDP-N-acetylmuramoyl-L-alanyl-D-glutamate => UDP-N-acetylmuramoyl-L-alanyl-gamma-D-glutamyl-meso-2,6-diaminopimelate. ATP + UDP-N-acetylmuramoyl-L-alanyl-D-glutamate + meso-2,6-Diaminoheptanedioate <=> ADP + Orthophosphate + UDP-N-acetylmuramoyl-L-alanyl-gamma-D-glutamyl-meso-2,6-diaminopimelate (R02788, EC 6.3.2.13). Catalysed by UDP-N-acetylmuramoyl-L-alanyl-D-glutamate--2,6-diaminopimelate ligase: murE (SBC2_31170).
UDP-N-acetylmuramoyl-L-alanyl-gamma-D-glutamyl-meso-2,6-diaminopimelate + D-Alanyl-D-alanine => UDP-N-acetylmuramoyl-L-alanyl-D-glutamyl-6-carboxy-L-lysyl-D-alanyl-D-alanine. ATP + UDP-N-acetylmuramoyl-L-alanyl-gamma-D-glutamyl-meso-2,6-diaminopimelate + D-Alanyl-D-alanine <=> ADP + Orthophosphate + UDP-N-acetylmuramoyl-L-alanyl-D-glutamyl-6-carboxy-L-lysyl-D-alanyl-D-alanine (R04617, EC 6.3.2.10). Catalysed by UDP-N-acetylmuramoyl-tripeptide--D-alanyl-D-alanine ligase: murF.
UDP-N-acetylmuramoyl-L-alanyl-D-glutamyl-6-carboxy-L-lysyl-D-alanyl-D-alanine + di-trans,poly-cis-Undecaprenyl phosphate => Undecaprenyl-diphospho-N-acetylmuramoyl-L-alanyl-D-glutamyl-meso-2,6-diaminopimeloyl-D-alanyl-D-alanine. UDP-N-acetylmuramoyl-L-alanyl-D-glutamyl-6-carboxy-L-lysyl-D-alanyl-D-alanine + di-trans,poly-cis-Undecaprenyl phosphate <=> UMP + Undecaprenyl-diphospho-N-acetylmuramoyl-L-alanyl-D-glutamyl-meso-2,6-diaminopimeloyl-D-alanyl-D-alanine (R05630, EC 2.7.8.13). Catalysed by phospho-N-acetylmuramoyl-pentapeptide-transferase: mraY.
Undecaprenyl-diphospho-N-acetylmuramoyl-L-alanyl-D-glutamyl-meso-2,6-diaminopimeloyl-D-alanyl-D-alanine => Undecaprenyl-diphospho-N-acetylmuramoyl-(N-acetylglucosamine)-L-alanyl-D-glutamyl-meso-2,6-diaminopimeloyl-D-alanyl-D-alanine. Undecaprenyl-diphospho-N-acetylmuramoyl-L-alanyl-D-glutamyl-meso-2,6-diaminopimeloyl-D-alanyl-D-alanine + UDP-N-acetyl-alpha-D-glucosamine <=> Undecaprenyl-diphospho-N-acetylmuramoyl-(N-acetylglucosamine)-L-alanyl-D-glutamyl-meso-2,6-diaminopimeloyl-D-alanyl-D-alanine + UDP (R05032, EC 2.4.1.227). Catalysed by UDP-N-acetylglucosamine--N-acetylmuramyl-(pentapeptide) pyrophosphoryl-undecaprenol N-acetylglucosamine transferase: murG.
UDP-N-acetyl-3-(1-carboxyvinyl)-D-glucosamine => UDP-N-acetylmuramate. UDP-N-acetylmuramate + NADP+ <=> UDP-N-acetyl-3-(1-carboxyvinyl)-D-glucosamine + NADPH + H+ (R03192, EC 1.3.1.98). Catalysed by UDP-N-acetylmuramate dehydrogenase: murB.
D-Alanine <=> D-Alanyl-D-alanine. ATP + 2 D-Alanine <=> ADP + Orthophosphate + D-Alanyl-D-alanine (R01150, EC 6.3.2.4). Catalysed by D-alanine-D-alanine ligase: ddl (SBC2_31100).
trans,trans-Farnesyl diphosphate => di-trans,poly-cis-Undecaprenyl diphosphate. trans,trans-Farnesyl diphosphate + 8 Isopentenyl diphosphate <=> di-trans,poly-cis-Undecaprenyl diphosphate + 8 Diphosphate (R06447, EC 2.5.1.31). Catalysed by undecaprenyl diphosphate synthase: ispU (SBC2_14540).
di-trans,poly-cis-Undecaprenyl diphosphate => di-trans,poly-cis-Undecaprenyl phosphate. di-trans,poly-cis-Undecaprenyl diphosphate + H2O <=> di-trans,poly-cis-Undecaprenyl phosphate + Orthophosphate (R05627, EC 3.6.1.27). Catalysed by undecaprenyl-diphosphatase: uppP_2 (SBC2_25220), uppP_1 (SBC2_10860); undecaprenyl-diphosphatase: ybjG (SBC2_49670).

Other genes on the map:
mtgA_2 (SBC2_30390): Biosynthetic peptidoglycan transglycosylase [K03814; EC 2.4.99.28]
mrcA_2 (SBC2_32420): Penicillin-binding protein 1A [K05366; EC 2.4.99.28, 3.4.16.4]
mrcA_1 (SBC2_15440): Penicillin-binding protein 1A [K05366; EC 2.4.99.28, 3.4.16.4]
mtgA_1 (SBC2_21200): Biosynthetic peptidoglycan transglycosylase [K05367; EC 2.4.99.28]
mrdA (SBC2_00590): Peptidoglycan D,D-transpeptidase MrdA [K05515; EC 3.4.16.4]
penA_1 (SBC2_31180): putative peptidoglycan D,D-transpeptidase PenA [K03587; EC 3.4.16.4]
penA_2 (SBC2_65370): putative peptidoglycan D,D-transpeptidase PenA [K03587; EC 3.4.16.4]
dacA (SBC2_02520): D-alanyl-D-alanine carboxypeptidase DacA [K07258; EC 3.4.16.4]
SBC2_06530: D-Ala-D-Ala carboxypeptidase 3 (S13) family protein [K07259; EC 3.4.16.4, 3.4.21.-]

Compounds on the reference map, across all species:
UDP-N-acetyl-alpha-D-glucosamine; D-Alanine; trans,trans-Farnesyl diphosphate; UDP-N-acetylmuramoyl-L-alanyl-D-glutamate; D-Alanyl-D-alanine; UDP-N-acetylmuramate; UDP-N-acetylmuramoyl-L-alanine; di-trans,poly-cis-Undecaprenyl diphosphate; UDP-N-acetyl-3-(1-carboxyvinyl)-D-glucosamine; UDPMurNAc(oyl-L-Ala-D-gamma-Glu-L-Lys-D-Ala-D-Ala); MurAc(oyl-L-Ala-D-gamma-Glu-L-Lys-D-Ala-D-Ala)-diphospho-undecaprenol; UDP-N-acetylmuramoyl-L-alanyl-gamma-D-glutamyl-meso-2,6-diaminopimelate; UDP-N-acetylmuramoyl-L-alanyl-D-glutamyl-6-carboxy-L-lysyl-D-alanyl-D-alanine; UDP-N-acetylmuramoyl-L-alanyl-gamma-D-glutamyl-L-lysine; Undecaprenyl-diphospho-N-acetylmuramoyl-(N-acetylglucosamine)-L-alanyl-gamma-D-glutamyl-L-lysyl-D-alanyl-D-alanine; Undecaprenyl-diphospho-N-acetylmuramoyl-(N-acetylglucosamine)-L-alanyl-D-isoglutaminyl-L-lysyl-D-alanyl-D-alanine; Undecaprenyl-diphospho-N-acetylmuramoyl-(N-acetylglucosamine)-L-alanyl-D-isoglutaminyl-L-lysyl-(glycyl)5-D-alanyl-D-alanine; Crosslinked peptidoglycan; Undecaprenyl-diphospho-N-acetylmuramoyl-L-alanyl-D-glutamyl-meso-2,6-diaminopimeloyl-D-alanyl-D-alanine; Undecaprenyl-diphospho-N-acetylmuramoyl-(N-acetylglucosamine)-L-alanyl-D-glutamyl-meso-2,6-diaminopimeloyl-D-alanyl-D-alanine; Undecaprenyl-diphospho-N-acetylmuramoyl-(N-acetylglucosamine)-L-alanyl-D-isoglutaminyl-L-lysyl-(glycyl)-D-alanyl-D-alanine; Undecaprenyl-diphospho-N-acetylmuramoyl-(N-acetylglucosamine)-L-alanyl-D-isoglutaminyl-L-lysyl-(glycyl)3-D-alanyl-D-alanine; Undecaprenyl-diphospho-N-acetylmuramoyl-(N-acetylglucosamine)-L-alanyl-gamma-D-glutamyl-L-lysyl-(L-alanyl-L-alanyl)-D-alanyl-D-alanine; Undecaprenyl-diphospho-N-acetylmuramoyl-(N-acetylglucosamine)-L-alanyl-gamma-D-glutamyl-L-lysyl-(L-alanyl)-D-alanyl-D-alanine; di-trans,poly-cis-Undecaprenyl phosphate; di-trans,poly-cis-Undecaprenol; UDP-N-acetyl-alpha-D-muramoyl-L-alanyl-L-glutamate

This pathway is Peptidoglycan biosynthesis - Caballeronia sp. SBC2.
KEGG pathway caba00550
Class: Metabolism > Glycan biosynthesis and metabolism

Peptidoglycan is a macromolecule made of long aminosugar strands cross-linked by short peptides. It forms the cell wall in bacteria surrounding the cytoplasmic membrane. The glycan strands are typically comprised of repeating N-acetylglucosamine (GlcNAc) and N-acetylmuramic acid (MurNAc) disaccharides. Each MurNAc is linked to a peptide of three to five amino acid residues. Disaccharide subunits are first assembled on the cytoplasmic side of the bacterial membrane on a polyisoprenoid anchor (lipid I and II). Polymerization of disaccharide subunits by transglycosylases and cross-linking of glycan strands by transpeptidases occur on the other side of the membrane. Bacterial cell wall biosynthesis inhibitors form a major class of antibiotics.

Related pathways:
D-Amino acid metabolism; Amino sugar and nucleotide sugar metabolism; Terpenoid backbone biosynthesis
